EMBL GEMs Ochrobactrum pseudogrignonense K8: Glycolysis / Gluconeogenesis
Organism: Ochrobactrum pseudogrignonense K8
17 reactions and 22 genes.
The model file names no subsystems; reactions are grouped by the subsystem or pathway that their identifiers have in BiGG, VMH, KEGG or MetaCyc, so a group may be only a fragment of its pathway.

reaction | equation | compartment | EC | gene rule | PMID
Alcohol dehydrogenase (ethanol, NADP) | Ethanol + NADP+ <=> Acetaldehyde + H+ + NADPH | cytosol | 1.1.1.1, 1.1.1.184, 1.1.1.2 | WP_064323117.1 or L7D45_RS19700 | -
Enolase | D-Glycerate 2-phosphate <=> H2O + Phosphoenolpyruvate | cytosol | 4.2.1.11 | eno | -
Pyruvate kinase | ADP + H+ + Phosphoenolpyruvate => ATP + Pyruvate | cytosol | 2.7.1.40 | WP_064320276.1 or pyk | -
Fructose-bisphosphate aldolase | D-Fructose 1,6-bisphosphate <=> Dihydroxyacetone phosphate + Glyceraldehyde 3-phosphate | cytosol | 4.1.2.13 | fba | -
Triose-phosphate isomerase | Dihydroxyacetone phosphate <=> Glyceraldehyde 3-phosphate | cytosol | 5.3.1.1 | WP_064320673.1 or WP_064321058.1 or WP_064321483.1 | -
Glyceraldehyde-3-phosphate dehydrogenase | Glyceraldehyde 3-phosphate + NAD+ + Phosphate <=> 3-Phospho-D-glyceroyl phosphate + H+ + NADH | cytosol | 1.2.1.59 | gap | -
Phosphoglycerate kinase | 3-Phospho-D-glycerate + ATP <=> 3-Phospho-D-glyceroyl phosphate + ADP | cytosol | 2.7.2.3 | WP_064321058.1 | -
Fructose-bisphosphatase | D-Fructose 1,6-bisphosphate + H2O => D-Fructose 6-phosphate + Phosphate | cytosol | 3.1.3.11 | WP_007875494.1 or WP_007878285.1 or L7D45_RS16355 | -
Glucose 6 phosphate isomerase | Beta D glucose 6 phosphate <=> D-Fructose 6-phosphate | cytosol | 5.3.1.9 | WP_064320146.1 | -
Glucose-6-phosphate isomerase | D-Glucose 6-phosphate <=> D-Fructose 6-phosphate | cytosol | 5.3.1.9 | WP_064320146.1 | -
Glycine-cleavage complex | NAD+ + Dihydrolipolprotein => H+ + NADH + Lipoylprotein | cytosol | 1.8.1.4 | - | -
Hexokinase (D-glucose:ATP) | ATP + D-Glucose => ADP + D-Glucose 6-phosphate + H+ | cytosol | 2.7.1.2 | WP_007881675.1 or WP_064320997.1 or L7D45_RS13420 | -
PEPCK re | GTP + Oxaloacetate => CO2 + GDP + Phosphoenolpyruvate | cytosol | 4.1.1.32 | L7D45_RS10870 | -
Phosphoglycerate mutase | D-Glycerate 2-phosphate <=> 3-Phospho-D-glycerate | cytosol | 5.4.2.12 | L7D45_RS01735 or WP_064322333.1 | -
Glycogen phosphorylase | Glycogen + Phosphate => D-Glucose 1-phosphate | cytosol | - | - | -
Glucose-1-phosphate adenylyltransferase | ATP + D-Glucose 1-phosphate + H+ => ADPglucose + Diphosphate | cytosol | 2.7.7.27 | galU | -
Glycogen synthase (ADPGlc) | ADPglucose => ADP + Glycogen + H+ | cytosol | 2.4.1.21 | L7D45_RS20970 | -